A KEGG organism pathway
Organism: Hydrogenophaga sp. SNF1 (Prokaryotes > Bacteria > Betaproteobacteria > Hydrogenophaga)
Genes are placed on KEGG's reference pathway by orthology. The organism may not use every step.

## Reaction sequence 1
Step 1: L-Aspartate => 4-Phospho-L-aspartate. ATP + L-Aspartate <=> ADP + 4-Phospho-L-aspartate (R00480, EC 2.7.2.4). Catalysed by aspartate kinase: SOM08_09245.
Step 2: 4-Phospho-L-aspartate => L-Aspartate 4-semialdehyde. L-Aspartate 4-semialdehyde + Orthophosphate + NADP+ <=> 4-Phospho-L-aspartate + NADPH + H+ (R02291, EC 1.2.1.11). Catalysed by aspartate-semialdehyde dehydrogenase: asd (SOM08_16070).
Step 3: L-Aspartate 4-semialdehyde <=> L-Homoserine. L-Homoserine + NAD+ <=> L-Aspartate 4-semialdehyde + NADH + H+ (R01773, EC 1.1.1.3). Catalysed by homoserine dehydrogenase: SOM08_10545. Alternatively: L-Homoserine + NADP+ <=> L-Aspartate 4-semialdehyde + NADPH + H+ (R01775, EC 1.1.1.3). Catalysed by homoserine dehydrogenase: SOM08_10545.
Step 4: L-Homoserine => O-Phospho-L-homoserine. ATP + L-Homoserine <=> ADP + O-Phospho-L-homoserine (R01771, EC 2.7.1.39). Catalysed by homoserine kinase type II: SOM08_06870.
Step 5: O-Phospho-L-homoserine => L-Threonine. O-Phospho-L-homoserine + H2O <=> L-Threonine + Orthophosphate (R01466, EC 4.2.3.1). Catalysed by threonine synthase: thrC (SOM08_10550).

## Reaction sequence 2
Step 1: 3-Phospho-D-glycerate <=> 3-Phosphonooxypyruvate. 3-Phospho-D-glycerate + NAD+ <=> 3-Phosphonooxypyruvate + NADH + H+ (R01513, EC 1.1.1.95). Catalysed by D-3-phosphoglycerate dehydrogenase / 2-oxoglutarate reductase: SOM08_13800, SOM08_20045.
Step 2: 3-Phosphonooxypyruvate <=> O-Phospho-L-serine. O-Phospho-L-serine + 2-Oxoglutarate <=> 3-Phosphonooxypyruvate + L-Glutamate (R04173, EC 2.6.1.52). Catalysed by phosphoserine aminotransferase: serC (SOM08_08245).
Step 3: O-Phospho-L-serine => L-Serine. O-Phospho-L-serine + H2O <=> L-Serine + Orthophosphate (R00582, EC 3.1.3.3). Catalysed by phosphoserine phosphatase: serB (SOM08_12995).

## Reaction sequence 3
Step 1: Glycine + Lipoylprotein <=> [Protein]-S8-aminomethyldihydrolipoyllysine + CO2 (R03425, EC 1.4.4.2). Catalysed by glycine cleavage system P protein (glycine dehydrogenase): gcvP (SOM08_08440).
Step 2: [Protein]-S8-aminomethyldihydrolipoyllysine + Tetrahydrofolate <=> Dihydrolipoylprotein + 5,10-Methylenetetrahydrofolate + Ammonia (R04125, EC 2.1.2.10). Catalysed by glycine cleavage system T protein (aminomethyltransferase): gcvT (SOM08_08450).
Step 3: Dihydrolipoylprotein => Lipoylprotein. Dihydrolipoylprotein + NAD+ <=> Lipoylprotein + NADH + H+ (R03815, EC 1.8.1.4). Catalysed by dihydrolipoyl dehydrogenase: lpdA (SOM08_13235), lpdA (SOM08_13345).
Step 4: From the substrate of step 2: Glycine + Tetrahydrofolate => Ammonia + 5,10-Methylenetetrahydrofolate. Glycine + Tetrahydrofolate + NAD+ <=> 5,10-Methylenetetrahydrofolate + Ammonia + CO2 + NADH + H+ (R01221, EC 1.4.1.27). Catalysed by glycine cleavage system P protein (glycine dehydrogenase): gcvP; dihydrolipoyl dehydrogenase: lpdA; glycine cleavage system T protein (aminomethyltransferase): gcvT; glycine cleavage system H protein: gcvH (SOM08_08445).

## Further reactions
* Glycine <=> L-Serine. 5,10-Methylenetetrahydrofolate + Glycine + H2O <=> Tetrahydrofolate + L-Serine (R00945, EC 2.1.2.1). Catalysed by glycine hydroxymethyltransferase: glyA (SOM08_09180).
* L-Serine => Pyruvate. L-Serine <=> Pyruvate + Ammonia (R00220, EC 4.3.1.19). Catalysed by threonine dehydratase: SOM08_00805, SOM08_02025, ilvA (SOM08_04200).
* L-Threonine <=> Glycine. L-Threonine <=> Glycine + Acetaldehyde (R00751, EC 4.1.2.48). Catalysed by threonine aldolase: ltaE (SOM08_01745).
* Glycine <=> L-Allothreonine. L-Allothreonine <=> Glycine + Acetaldehyde (R06171, EC 4.1.2.48). Catalysed by threonine aldolase: ltaE.
* L-Threonine => 2-Oxobutanoate. L-Threonine <=> 2-Oxobutanoate + Ammonia (R00996, EC 4.3.1.19). Catalysed by threonine dehydratase: SOM08_00805, SOM08_02025, ilvA.
* L-Serine => Phosphatidylserine. CDP-diacylglycerol + L-Serine <=> CMP + Phosphatidylserine (R01800, EC 2.7.8.8). Catalysed by CDP-diacylglycerol---serine O-phosphatidyltransferase: pssA (SOM08_12455).
* L-Serine => L-Tryptophan. L-Serine + Indoleglycerol phosphate <=> L-Tryptophan + D-Glyceraldehyde 3-phosphate + H2O (R02722, EC 4.2.1.20). Catalysed by tryptophan synthase alpha chain: trpA (SOM08_16095); tryptophan synthase beta chain: trpB (SOM08_16090).
* D-Glycerate <=> Hydroxypyruvate. D-Glycerate + NAD+ <=> Hydroxypyruvate + NADH + H+ (R01388, EC 1.1.1.81). Catalysed by glyoxylate/hydroxypyruvate/2-ketogluconate reductase: SOM08_10330; glyoxylate/hydroxypyruvate reductase: SOM08_02320.
* D-Glycerate <=> Hydroxypyruvate. D-Glycerate + NADP+ <=> Hydroxypyruvate + NADPH + H+ (R01392, EC 1.1.1.79, 1.1.1.81). Catalysed by glyoxylate/hydroxypyruvate/2-ketogluconate reductase: SOM08_10330; glyoxylate/hydroxypyruvate reductase: SOM08_02320.
* D-Glycerate => 2-Phospho-D-glycerate. D-Glycerate + ATP <=> 2-Phospho-D-glycerate + ADP (R08572, EC 2.7.1.165). Catalysed by glycerate 2-kinase: SOM08_05470.
* 2-Phospho-D-glycerate <=> 3-Phospho-D-glycerate (R01518, EC 5.4.2.11). Catalysed by 2,3-bisphosphoglycerate-dependent phosphoglycerate mutase: gpmA (SOM08_17560); 2,3-bisphosphoglycerate-dependent phosphoglycerate mutase: SOM08_02605.

## Compounds on the reference map, across all species
CO2; Ammonia; Pyruvate; Glycine; Glyoxylate; L-Aspartate; L-Serine; L-Tryptophan; L-Cysteine; Tetrahydrofolate; 2-Oxobutanoate; Choline; 5,10-Methylenetetrahydrofolate; Hydroxypyruvate; L-Threonine; 3-Phospho-D-glycerate; Sarcosine; D-Glycerate; L-Homoserine; Creatine; 5-Aminolevulinate; L-Aspartate 4-semialdehyde; Methylglyoxal; Betaine aldehyde; Guanidinoacetate; 2-Phospho-D-glycerate; Betaine; D-Serine; 1,3-Diaminopropane; O-Phospho-L-serine; N,N-Dimethylglycine; O-Phospho-L-homoserine; [Protein]-S8-aminomethyldihydrolipoyllysine; Aminoacetone; Lipoylprotein; L-Cystathionine; Phosphatidylserine; Dihydrolipoylprotein; 4-Phospho-L-aspartate; (R)-1-Aminopropan-2-ol; 3-Phosphonooxypyruvate; L-2,4-Diaminobutanoate; L-2-Amino-3-oxobutanoic acid; L-Allothreonine; Ectoine; N(gamma)-Acetyldiaminobutyrate; 5-Hydroxyectoine; N(alpha)-Acetyl-L-2,4-diaminobutyrate

This pathway is Glycine, serine and threonine metabolism - Hydrogenophaga sp. SNF1.
KEGG pathway hydr00260
Class: Metabolism > Amino acid metabolism

Serine is derived from 3-phospho-D-glycerate, an intermediate of glycolysis, and glycine is derived from serine. Threonine is an essential amino acid, which animals cannot synthesize. In bacteria and plants, threonine is derived from aspartate.

## Modules complete in this genome
* Serine biosynthesis, glycerate-3P => serine (M00020)
* Threonine biosynthesis, aspartate => homoserine => threonine (M00018)
* Glycine cleavage system (M00621)

## Related pathways
* Glycolysis / Gluconeogenesis; Citrate cycle (TCA cycle); Purine metabolism; Alanine, aspartate and glutamate metabolism; Cysteine and methionine metabolism; Valine, leucine and isoleucine biosynthesis; Lysine biosynthesis; Arginine and proline metabolism; Cyanoamino acid metabolism; D-Amino acid metabolism; Glycerophospholipid metabolism; Pyruvate metabolism; Glyoxylate and dicarboxylate metabolism; Propanoate metabolism; Methane metabolism; Porphyrin metabolism; Sulfur metabolism
